Lipoprotein biosynthesis (diacylglyceryl transfer) in Ramlibacter tataouinensis TTB310

Class: Protein modification. Proteins placed by automatic annotation (unreviewed entries).

Member: phosphatidylglycerol--prolipoprotein diacylglyceryl transferase (EC 2.5.1.145). Genes: lgt (Rta_16160, F5Y5L2)
  L-cysteinyl-[prolipoprotein] + a 1,2-diacyl-sn-glycero-3-phospho-(1'-sn-glycerol) = an S-1,2-diacyl-sn-glyceryl-L-cysteinyl-[prolipoprotein] + sn-glycerol 1-phosphate + H(+) [RHEA:56712]
